Lipoic acid metabolism - Providencia rustigianii
KEGG pathway prj00785
Organism: Providencia rustigianii (Prokaryotes > Bacteria > Enterobacteria > Providencia)
Derived from the reference map by orthology, which does not show that the pathway is active here.
Class: Metabolism > Metabolism of cofactors and vitamins

## Pyruvate oxidation, pyruvate => acetyl-CoA (module M00307, complete in this genome)
(1) Pyruvate + Thiamin diphosphate => 2-(alpha-Hydroxyethyl)thiamine diphosphate. Pyruvate + Thiamin diphosphate <=> 2-(alpha-Hydroxyethyl)thiamine diphosphate + CO2 (R00014, EC 1.2.4.1). Catalysed by pyruvate dehydrogenase E1 component: aceE (NCTC6933_02736).
(2) 2-(alpha-Hydroxyethyl)thiamine diphosphate + Enzyme N6-(lipoyl)lysine <=> [Dihydrolipoyllysine-residue acetyltransferase] S-acetyldihydrolipoyllysine + Thiamin diphosphate (R03270, EC 1.2.4.1). Catalysed by pyruvate dehydrogenase E1 component: aceE.
(3) [Dihydrolipoyllysine-residue acetyltransferase] S-acetyldihydrolipoyllysine => Acetyl-CoA + Enzyme N6-(dihydrolipoyl)lysine. Acetyl-CoA + Enzyme N6-(dihydrolipoyl)lysine <=> CoA + [Dihydrolipoyllysine-residue acetyltransferase] S-acetyldihydrolipoyllysine (R02569, EC 2.3.1.12). Catalysed by pyruvate dehydrogenase E2 component (dihydrolipoyllysine-residue acetyltransferase): aceF (NCTC6933_02735).
Alternative to steps 1-3: Pyruvate => Acetyl-CoA. Pyruvate + CoA + NAD+ <=> Acetyl-CoA + CO2 + NADH + H+ (R00209, EC 1.2.1.104). Catalysed by pyruvate dehydrogenase E1 component: aceE; dihydrolipoyl dehydrogenase: lpdA (NCTC6933_02734); pyruvate dehydrogenase E2 component (dihydrolipoyllysine-residue acetyltransferase): aceF.
(4) Enzyme N6-(dihydrolipoyl)lysine <=> Enzyme N6-(lipoyl)lysine. Enzyme N6-(dihydrolipoyl)lysine + NAD+ <=> Enzyme N6-(lipoyl)lysine + NADH + H+ (R07618, EC 1.8.1.4). Catalysed by dihydrolipoyl dehydrogenase: lpdA.

## Lipoic acid biosynthesis, plants and bacteria, octanoyl-ACP => dihydrolipoyl-E2/H (module M00881, complete in this genome)
(1) Octanoyl-[acp] => [Lipoyl-carrier protein E2]-N6-octanoyl-L-lysine. Octanoyl-[acp] + Lipoyl-carrier protein E2 <=> [Lipoyl-carrier protein E2]-N6-octanoyl-L-lysine + Acyl-carrier protein (R12427, EC 2.3.1.181). Catalysed by lipoyl(octanoyl) transferase: lipB (NCTC6933_01040).
(2) [Lipoyl-carrier protein E2]-N6-octanoyl-L-lysine => Enzyme N6-(dihydrolipoyl)lysine. [Lipoyl-carrier protein E2]-N6-octanoyl-L-lysine + [Fe-S] cluster scaffold protein carrying a [4Fe-4S]2+ cluster + 2 S-Adenosyl-L-methionine + 2 Reduced [2Fe-2S] ferredoxin + 8 H+ <=> Enzyme N6-(dihydrolipoyl)lysine + [Fe-S] cluster scaffold protein + 2 Hydrogen sulfide + 4 Fe2+ + 2 L-Methionine + 2 5'-Deoxyadenosine + 2 Oxidized [2Fe-2S] ferredoxin (R12423, EC 2.8.1.8). Catalysed by lipoyl synthase: lipA (NCTC6933_01039).
(3) From the substrate of step 1: Octanoyl-[acp] => [Glycine cleavage system H]-N6-octanoyl-L-lysine. Octanoyl-[acp] + Glycine cleavage system H <=> [Glycine cleavage system H]-N6-octanoyl-L-lysine + Acyl-carrier protein (R12428, EC 2.3.1.181). Catalysed by lipoyl(octanoyl) transferase: lipB.
(4) [Glycine cleavage system H]-N6-octanoyl-L-lysine => Dihydrolipoylprotein. [Glycine cleavage system H]-N6-octanoyl-L-lysine + [Fe-S] cluster scaffold protein carrying a [4Fe-4S]2+ cluster + 2 S-Adenosyl-L-methionine + 2 Reduced [2Fe-2S] ferredoxin + 8 H+ <=> Dihydrolipoylprotein + [Fe-S] cluster scaffold protein + 2 Hydrogen sulfide + 4 Fe2+ + 2 L-Methionine + 2 5'-Deoxyadenosine + 2 Oxidized [2Fe-2S] ferredoxin (R12424, EC 2.8.1.8). Catalysed by lipoyl synthase: lipA.

## Glycine cleavage system (module M00621, complete in this genome)
(1) Glycine + Lipoylprotein <=> [Protein]-S8-aminomethyldihydrolipoyllysine + CO2 (R03425, EC 1.4.4.2). Catalysed by glycine cleavage system P protein (glycine dehydrogenase): gcvP (NCTC6933_02714).
(2) [Protein]-S8-aminomethyldihydrolipoyllysine + Tetrahydrofolate <=> Dihydrolipoylprotein + 5,10-Methylenetetrahydrofolate + Ammonia (R04125, EC 2.1.2.10). Catalysed by glycine cleavage system T protein (aminomethyltransferase): gcvT (NCTC6933_02716).
(3) Dihydrolipoylprotein <=> Lipoylprotein. Dihydrolipoylprotein + NAD+ <=> Lipoylprotein + NADH + H+ (R03815, EC 1.8.1.4). Catalysed by dihydrolipoyl dehydrogenase: lpdA.
(4) From the substrate of step 2: Glycine + Tetrahydrofolate => Ammonia + 5,10-Methylenetetrahydrofolate. Glycine + Tetrahydrofolate + NAD+ <=> 5,10-Methylenetetrahydrofolate + Ammonia + CO2 + NADH + H+ (R01221, EC 1.4.1.27). Catalysed by glycine cleavage system P protein (glycine dehydrogenase): gcvP; dihydrolipoyl dehydrogenase: lpdA; glycine cleavage system T protein (aminomethyltransferase): gcvT; glycine cleavage system H protein: gcvH (NCTC6933_02715).

## Further reactions
2-Oxoglutarate + Thiamin diphosphate => 3-Carboxy-1-hydroxypropyl-ThPP. 2-Oxoglutarate + Thiamin diphosphate <=> 3-Carboxy-1-hydroxypropyl-ThPP + CO2 (R00621, EC 1.2.4.2). Catalysed by 2-oxoglutarate dehydrogenase E1 component: sucA (NCTC6933_01106).
3-Carboxy-1-hydroxypropyl-ThPP + Enzyme N6-(lipoyl)lysine <=> [Dihydrolipoyllysine-residue succinyltransferase] S-succinyldihydrolipoyllysine + Thiamin diphosphate (R03316, EC 1.2.4.2). Catalysed by 2-oxoglutarate dehydrogenase E1 component: sucA.
[Dihydrolipoyllysine-residue succinyltransferase] S-glutaryldihydrolipoyllysine => Enzyme N6-(dihydrolipoyl)lysine + Glutaryl-CoA. Glutaryl-CoA + Enzyme N6-(dihydrolipoyl)lysine <=> CoA + [Dihydrolipoyllysine-residue succinyltransferase] S-glutaryldihydrolipoyllysine (R02571, EC 2.3.1.61). Catalysed by 2-oxoglutarate dehydrogenase E2 component (dihydrolipoamide succinyltransferase): sucB (NCTC6933_01107).
[Dihydrolipoyllysine-residue succinyltransferase] S-succinyldihydrolipoyllysine => Succinyl-CoA + Enzyme N6-(dihydrolipoyl)lysine. Succinyl-CoA + Enzyme N6-(dihydrolipoyl)lysine <=> CoA + [Dihydrolipoyllysine-residue succinyltransferase] S-succinyldihydrolipoyllysine (R02570, EC 2.3.1.61). Catalysed by 2-oxoglutarate dehydrogenase E2 component (dihydrolipoamide succinyltransferase): sucB.
(R)-Lipoate => Lipoyl-AMP. ATP + (R)-Lipoate <=> Diphosphate + Lipoyl-AMP (R07770, EC 6.3.1.20). Catalysed by lipoate---protein ligase: lplA (NCTC6933_01649).
Octanoic acid => [Lipoyl-carrier protein E2]-N6-octanoyl-L-lysine. ATP + Octanoic acid + Lipoyl-carrier protein E2 <=> [Lipoyl-carrier protein E2]-N6-octanoyl-L-lysine + AMP + Diphosphate (R12429, EC 6.3.1.20). Catalysed by lipoate---protein ligase: lplA.
(R)-Lipoate => Lipoylprotein. ATP + (R)-Lipoate + Glycine cleavage system H <=> Lipoylprotein + AMP + Diphosphate (R12433, EC 6.3.1.20). Catalysed by lipoate---protein ligase: lplA.
Dihydrolipoate => Dihydrolipoyl-AMP. ATP + Dihydrolipoate <=> Dihydrolipoyl-AMP + Diphosphate (R12434). Catalysed by lipoate---protein ligase: lplA.
(R)-Lipoate => Enzyme N6-(lipoyl)lysine. ATP + (R)-Lipoate + Lipoyl-carrier protein E2 <=> Enzyme N6-(lipoyl)lysine + AMP + Diphosphate (R12449, EC 6.3.1.20). Catalysed by lipoate---protein ligase: lplA.

## Compounds on the reference map, across all species
CO2; Ammonia; Pyruvate; Acetyl-CoA; 2-Oxoglutarate; Glycine; Thiamin diphosphate; Succinyl-CoA; Tetrahydrofolate; 3-Methyl-2-oxobutanoic acid; 5,10-Methylenetetrahydrofolate; 4-Methyl-2-oxopentanoate; 2-Oxoadipate; Glutaryl-CoA; 2-Methylpropanoyl-CoA; (S)-3-Methyl-2-oxopentanoic acid; [Protein]-S8-aminomethyldihydrolipoyllysine; Octanoyl-CoA; Lipoylprotein; Dihydrolipoate; 3-Methylbutanoyl-CoA; Dihydrolipoylprotein; 2-(alpha-Hydroxyethyl)thiamine diphosphate; 3-Carboxy-1-hydroxypropyl-ThPP; Octanoyl-[acp]; [Dihydrolipoyllysine-residue succinyltransferase] S-glutaryldihydrolipoyllysine; Octanoic acid; Enzyme N6-(lipoyl)lysine; Enzyme N6-(dihydrolipoyl)lysine; 3-Methyl-1-hydroxybutyl-ThPP; [Dihydrolipoyllysine-residue (2-methylpropanoyl)transferase] S-(3-methylbutanoyl)dihydrolipoyllysine; 2-Methyl-1-hydroxypropyl-ThPP; [Dihydrolipoyllysine-residue (2-methylpropanoyl)transferase] S-(2-methylpropanoyl)dihydrolipoyllysine; 2-Methyl-1-hydroxybutyl-ThPP; [Dihydrolipoyllysine-residue (2-methylpropanoyl)transferase] S-(2-methylbutanoyl)dihydrolipoyllysine; (S)-2-Methylbutanoyl-CoA; Lipoyl-AMP; (R)-Lipoate; [Dihydrolipoyllysine-residue succinyltransferase] S-succinyldihydrolipoyllysine; [Dihydrolipoyllysine-residue acetyltransferase] S-acetyldihydrolipoyllysine; [Glycine cleavage system H]-N6-octanoyl-L-lysine; [Lipoyl-carrier protein E2]-N6-octanoyl-L-lysine; Dihydrolipoyl-AMP; 4-Carboxy-1-hydroxybutyryl-ThPP

## Modules complete in this genome
Glycine cleavage system (M00621)
Pyruvate oxidation, pyruvate => acetyl-CoA (M00307)
Lipoic acid biosynthesis, plants and bacteria, octanoyl-ACP => dihydrolipoyl-E2/H (M00881)

## Related pathways
Citrate cycle (TCA cycle); Fatty acid biosynthesis; Glycine, serine and threonine metabolism; Valine, leucine and isoleucine degradation; Lysine degradation; Pyruvate metabolism
